Organism: Ruegeria pomeroyi DSS-3
Source: RPOM246200Cyc 24.0 (computationally predicted pathway/genome database)

Steps:
1. coenzyme A + a [pyruvate dehydrogenase E2 protein] N6-S-acetyldihydrolipoyl-L-lysine => acetyl-CoA + a [pyruvate dehydrogenase E2 protein] N6-dihydrolipoyl-L-lysine (EC 2.3.1.12)
   enzyme: pyruvate dehydrogenase complex dihydrolipoamide acetyltransferase, encoded by SPO_RS11365
   enzyme: acetoin dehydrogenase dihydrolipoyllysine-residue acetyltransferase subunit, encoded by SPO_RS19235
   follows step 3
2. a [pyruvate dehydrogenase E2 protein] N6-dihydrolipoyl-L-lysine + NAD+ => a [pyruvate dehydrogenase E2 protein] N6-lipoyl-L-lysine + NADH + H+ (EC 1.8.1.4)
   enzyme: dihydrolipoamide dehydrogenase, encoded by SPO_RS02725, SPO_RS11260
   enzyme: dihydrolipoyl dehydrogenase, encoded by SPO_RS11270, SPO_RS01730
3. pyruvate + a [pyruvate dehydrogenase E2 protein] N6-lipoyl-L-lysine + H+ => a [pyruvate dehydrogenase E2 protein] N6-S-acetyldihydrolipoyl-L-lysine + CO2 (EC 1.2.4.1)
   enzyme: pyruvate dehydrogenase complex E1 component subunit beta, encoded by SPO_RS11360
   enzyme: pyruvate dehydrogenase (acetyl-transferring) E1 component subunit alpha, encoded by SPO_RS11355

Genes (8): SPO_RS11365, SPO_RS19235, SPO_RS02725, SPO_RS11270, SPO_RS11260, SPO_RS01730, SPO_RS11360, SPO_RS11355

Pathway name: pyruvate decarboxylation to acetyl CoA

Identifier: PYRUVDEHYD-PWY
Synonyms: pyruvate dehydrogenase complex; acetyl-CoA biosynthesis I (pyruvate dehydrogenase complex)
Pathway class: Acetyl-CoA Biosynthesis; Carboxylic Acid Degradation
Linked pathways: acetyl-CoA -> TCA cycle; pyruvate -> Glycolysis
Evidence: computational
